L-lysine biosynthesis via DAP pathway in Cellulomonas biazotea

Class: Amino-acid biosynthesis. Proteins placed by automatic annotation (unreviewed entries).

Sub-pathway: (S)-tetrahydrodipicolinate from L-aspartate
Step 1 of 4: aspartate kinase (EC 2.7.2.4). Genes: CBZ_04060 (A0A402DMK5)
  L-aspartate + ATP = 4-phospho-L-aspartate + ADP [RHEA:23776]
Step 2 of 4: aspartate-semialdehyde dehydrogenase (EC 1.2.1.11). Genes: asd (CBZ_04050, A0A402DMJ6)
  L-aspartate 4-semialdehyde + phosphate + NADP(+) = 4-phospho-L-aspartate + NADPH + H(+) [RHEA:24284]
Step 3 of 4: 4-hydroxy-tetrahydrodipicolinate synthase (EC 4.3.3.7). Genes: dapA (CBZ_21290, A0A402DSF5)
  L-aspartate 4-semialdehyde + pyruvate = (2S,4S)-4-hydroxy-2,3,4,5-tetrahydrodipicolinate + H2O + H(+) [RHEA:34171]
Step 4 of 4: 4-hydroxy-tetrahydrodipicolinate reductase (EC 1.17.1.8). Genes: dapB (CBZ_21370, A0A402DSJ6)
  (S)-2,3,4,5-tetrahydrodipicolinate + NAD(+) + H2O = (2S,4S)-4-hydroxy-2,3,4,5-tetrahydrodipicolinate + NADH + H(+) [RHEA:35323]
  (S)-2,3,4,5-tetrahydrodipicolinate + NADP(+) + H2O = (2S,4S)-4-hydroxy-2,3,4,5-tetrahydrodipicolinate + NADPH + H(+) [RHEA:35331]

Sub-pathway: LL-2,6-diaminopimelate from (S)-tetrahydrodipicolinate (succinylase route)
Step 1 of 3: 2,3,4,5-tetrahydropyridine-2,6-dicarboxylate N-succinyltransferase (EC 2.3.1.117). Genes: dapD (CBZ_20070, A0A402DS63)
  (S)-2,3,4,5-tetrahydrodipicolinate + succinyl-CoA + H2O = (S)-2-succinylamino-6-oxoheptanedioate + CoA [RHEA:17325]

Sub-pathway: DL-2,6-diaminopimelate from LL-2,6-diaminopimelate
Step 1 of 1: diaminopimelate epimerase (EC 5.1.1.7). Genes: dapF (CBZ_31890, A0A402DVH8)
  (2S,6S)-2,6-diaminopimelate = meso-2,6-diaminopimelate [RHEA:15393]

Sub-pathway: L-lysine from DL-2,6-diaminopimelate
Step 1 of 1: diaminopimelate decarboxylase (EC 4.1.1.20). Genes: lysA (CBZ_13850, A0A402DQB6)
  meso-2,6-diaminopimelate + H(+) = L-lysine + CO2 [RHEA:15101]
